A KEGG organism pathway
Organism: Mycolicibacterium duvalii (Prokaryotes > Bacteria > Actinomycetota > Mycolicibacterium)
The steps and any description are KEGG's general ones. This genome's genes are matched to them by orthology.
Only part of this genome's gene assignments is listed here.

Reaction sequence 1
(1) L-Aspartate => Iminoaspartate. L-Aspartate + Oxygen <=> Iminoaspartate + Hydrogen peroxide (R00481, EC 1.4.3.16). Catalysed by L-aspartate oxidase: nadB (MDUV_15490).
(2) Iminoaspartate => Quinolinate. Quinolinate + 2 H2O + Orthophosphate <=> Iminoaspartate + Glycerone phosphate (R04292, EC 2.5.1.72). Catalysed by quinolinate synthase: nadA (MDUV_15500).
(3) Quinolinate => Nicotinate D-ribonucleotide. Nicotinate D-ribonucleotide + Diphosphate + CO2 <=> Quinolinate + 5-Phospho-alpha-D-ribose 1-diphosphate (R03348, EC 2.4.2.19). Catalysed by nicotinate-nucleotide pyrophosphorylase (carboxylating): nadC (MDUV_15480).
(4) Nicotinate D-ribonucleotide <=> Deamino-NAD+. ATP + Nicotinate D-ribonucleotide <=> Diphosphate + Deamino-NAD+ (R03005, EC 2.7.7.18). Catalysed by nicotinate-nucleotide adenylyltransferase: nadD (MDUV_06660).
(5) Deamino-NAD+ => NAD+. ATP + Deamino-NAD+ + L-Glutamine + H2O <=> AMP + Diphosphate + NAD+ + L-Glutamate (R00257, EC 6.3.5.1). Catalysed by NAD+ synthase (glutamine-hydrolysing): nadE (MDUV_06530).

Further reactions
Succinate semialdehyde => Succinate. Succinate semialdehyde + NAD+ + H2O <=> Succinate + NADH + H+ (R00713, EC 1.2.1.16). Catalysed by succinate-semialdehyde dehydrogenase / glutarate-semialdehyde dehydrogenase: MDUV_02720.
Succinate semialdehyde => Succinate. Succinate semialdehyde + NADP+ + H2O <=> Succinate + NADPH + H+ (R00714, EC 1.2.1.16, 1.2.1.79). Catalysed by succinate-semialdehyde dehydrogenase / glutarate-semialdehyde dehydrogenase: MDUV_02720.
Nicotinate D-ribonucleotide <=> Nicotinate. Nicotinate D-ribonucleotide + Diphosphate + ADP + Orthophosphate <=> Nicotinate + 5-Phospho-alpha-D-ribose 1-diphosphate + ATP + H2O + H+ (R01724, EC 6.3.4.21). Catalysed by nicotinate phosphoribosyltransferase: pncB (MDUV_03740).
Nicotinate D-ribonucleotide => Nicotinate D-ribonucleoside. Nicotinate D-ribonucleotide + H2O <=> Nicotinate D-ribonucleoside + Orthophosphate (R03346, EC 3.1.3.5). Catalysed by 5'-nucleotidase: MDUV_23050.
Nicotinate D-ribonucleoside <=> Nicotinate. Nicotinate D-ribonucleoside + Orthophosphate <=> Nicotinate + alpha-D-Ribose 1-phosphate + H+ (R02295, EC 2.4.2.1). Catalysed by purine-nucleoside phosphorylase: punA (MDUV_29740).
Deamino-NAD+ => Nicotinate D-ribonucleotide. Deamino-NAD+ + H2O <=> AMP + Nicotinate D-ribonucleotide (R03004, EC 3.6.1.22, 3.6.1.9). Catalysed by NAD+ diphosphatase: nudC (MDUV_27340); nucleoside triphosphate diphosphatase: mazG (MDUV_53670).
NAD+ => Nicotinamide D-ribonucleotide. NAD+ + H2O <=> AMP + Nicotinamide D-ribonucleotide (R00103, EC 3.6.1.22, 3.6.1.9). Catalysed by NAD+ diphosphatase: nudC; nucleoside triphosphate diphosphatase: mazG.
Nicotinamide D-ribonucleotide <=> NAD+. ATP + Nicotinamide D-ribonucleotide <=> Diphosphate + NAD+ (R00137, EC 2.7.7.18). Catalysed by nicotinate-nucleotide adenylyltransferase: nadD.
NAD+ => NADP+. ATP + NAD+ <=> ADP + NADP+ (R00104, EC 2.7.1.23). Catalysed by NAD+ kinase: ppnK (MDUV_14410).
NAD+ => Nicotinamide. NAD+ + Histone N6-acetyl-L-lysine + H2O <=> Nicotinamide + Histone-L-lysine + O-Acetyl-ADP-ribose + H+ (R10633, EC 2.3.1.286). Catalysed by NAD-dependent protein deacetylase/lipoamidase: sir2 (MDUV_01510).
NAD+ => Nicotinamide. NAD+ + Protein N6-acetyl-L-lysine + H2O <=> Nicotinamide + Protein lysine + O-Acetyl-ADP-ribose + H+ (R10634, EC 2.3.1.286). Catalysed by NAD-dependent protein deacetylase/lipoamidase: sir2.
NAD+ <=> NADP+. NADPH + NAD+ + H+ <=> NADP+ + NADH + H+ (R13176, EC 7.1.1.1). Catalysed by proton-translocating NAD(P)+ transhydrogenase subunit alpha: pntA (MDUV_41600); proton-translocating NAD(P)+ transhydrogenase subunit beta: pntB (MDUV_41610).
Nicotinamide D-ribonucleotide => Nicotinamide-beta-riboside. Nicotinamide D-ribonucleotide + H2O <=> Nicotinamide-beta-riboside + Orthophosphate (R02323, EC 3.1.3.5). Catalysed by 5'-nucleotidase: MDUV_23050.
Nicotinamide-beta-riboside <=> Nicotinamide. Nicotinamide-beta-riboside + Orthophosphate <=> Nicotinamide + alpha-D-Ribose 1-phosphate (R02294, EC 2.4.2.1). Catalysed by purine-nucleoside phosphorylase: punA.

The pathway described above: Nicotinate and nicotinamide metabolism - Mycolicibacterium duvalii
KEGG pathway mdu00760
Class: Metabolism > Metabolism of cofactors and vitamins

Modules complete in this genome
NAD biosynthesis, aspartate => quinolinate => NAD (M00115)
